# Riboflavin metabolism - Paenibacillus tritici
KEGG pathway ptri00740
Organism: Paenibacillus tritici (Prokaryotes > Bacteria > Bacilli > Paenibacillus)
Projected from a reference pathway through KEGG orthologs, so not all of it need apply to this organism.
Class: Metabolism > Metabolism of cofactors and vitamins

## Riboflavin biosynthesis, plants and bacteria, GTP => riboflavin/FMN/FAD (module M00125, complete in this genome)
1. GTP => 2,5-Diamino-6-(5-phospho-D-ribosylamino)pyrimidin-4(3H)-one. GTP + 4 H2O <=> Formate + 2,5-Diamino-6-(5-phospho-D-ribosylamino)pyrimidin-4(3H)-one + 2 Orthophosphate (R00425, EC 3.5.4.25). Catalysed by GTP cyclohydrolase II: KDC22_15435; 3,4-dihydroxy 2-butanone 4-phosphate synthase / GTP cyclohydrolase II: KDC22_21185.
2. 2,5-Diamino-6-(5-phospho-D-ribosylamino)pyrimidin-4(3H)-one => 5-Amino-6-(5'-phosphoribosylamino)uracil. 2,5-Diamino-6-(5-phospho-D-ribosylamino)pyrimidin-4(3H)-one + H2O <=> 5-Amino-6-(5'-phosphoribosylamino)uracil + Ammonia (R03459, EC 3.5.4.26). Catalysed by diaminohydroxyphosphoribosylaminopyrimidine deaminase / 5-amino-6-(5-phosphoribosylamino)uracil reductase: ribD (KDC22_21195).
3. 5-Amino-6-(5'-phosphoribosylamino)uracil => 5-Amino-6-(5'-phospho-D-ribitylamino)uracil. 5-Amino-6-(5'-phospho-D-ribitylamino)uracil + NADP+ <=> 5-Amino-6-(5'-phosphoribosylamino)uracil + NADPH + H+ (R03458, EC 1.1.1.193). Catalysed by diaminohydroxyphosphoribosylaminopyrimidine deaminase / 5-amino-6-(5-phosphoribosylamino)uracil reductase: ribD.
4. 5-Amino-6-(5'-phospho-D-ribitylamino)uracil => 5-Amino-6-(1-D-ribitylamino)uracil. Reaction R07280. No gene is listed for this step.
5. New starting compound: D-Ribulose 5-phosphate => L-3,4-Dihydroxybutan-2-one 4-phosphate. D-Ribulose 5-phosphate <=> L-3,4-Dihydroxybutan-2-one 4-phosphate + Formate (R07281, EC 4.1.99.12). Catalysed by 3,4-dihydroxy 2-butanone 4-phosphate synthase / GTP cyclohydrolase II: KDC22_21185.
6. 5-Amino-6-(1-D-ribitylamino)uracil + L-3,4-Dihydroxybutan-2-one 4-phosphate => 6,7-Dimethyl-8-(D-ribityl)lumazine. 5-Amino-6-(1-D-ribitylamino)uracil + L-3,4-Dihydroxybutan-2-one 4-phosphate <=> 6,7-Dimethyl-8-(D-ribityl)lumazine + 2 H2O + Orthophosphate (R04457, EC 2.5.1.78). Catalysed by 6,7-dimethyl-8-ribityllumazine synthase: KDC22_21180.
7. 6,7-Dimethyl-8-(D-ribityl)lumazine => Riboflavin. 2 6,7-Dimethyl-8-(D-ribityl)lumazine <=> Riboflavin + 5-Amino-6-(1-D-ribitylamino)uracil (R00066, EC 2.5.1.9). Catalysed by riboflavin synthase: KDC22_21190.
8. Riboflavin => FMN. ATP + Riboflavin <=> ADP + FMN (R00549, EC 2.7.1.26). Catalysed by riboflavin kinase / FMN adenylyltransferase: KDC22_19300.
9. FMN => FAD. ATP + FMN <=> Diphosphate + FAD (R00161, EC 2.7.7.2). Catalysed by riboflavin kinase / FMN adenylyltransferase: KDC22_19300.

## Riboflavin biosynthesis, fungi, GTP => riboflavin/FMN/FAD (module M00911, partly present)
1. GTP => 2,5-Diamino-6-(5-phospho-D-ribosylamino)pyrimidin-4(3H)-one. Reaction R00425 (KDC22_15435, KDC22_21185), as in step 1 of module M00125.
2. 2,5-Diamino-6-(5-phospho-D-ribosylamino)pyrimidin-4(3H)-one => 2,5-Diamino-6-(5-phospho-D-ribitylamino)pyrimidin-4(3H)-one. 2,5-Diamino-6-(5-phospho-D-ribosylamino)pyrimidin-4(3H)-one + NADH + H+ <=> 2,5-Diamino-6-(5-phospho-D-ribitylamino)pyrimidin-4(3H)-one + NAD+ (R09375, EC 1.1.1.302). Catalysed by 2,5-diamino-6-(ribosylamino)-4(3H)-pyrimidinone 5'-phosphate reductase: KDC22_32820. Alternatively: 2,5-Diamino-6-(5-phospho-D-ribosylamino)pyrimidin-4(3H)-one + NADPH + H+ <=> 2,5-Diamino-6-(5-phospho-D-ribitylamino)pyrimidin-4(3H)-one + NADP+ (R09376, EC 1.1.1.302). Catalysed by 2,5-diamino-6-(ribosylamino)-4(3H)-pyrimidinone 5'-phosphate reductase: KDC22_32820.
3. 2,5-Diamino-6-(5-phospho-D-ribitylamino)pyrimidin-4(3H)-one => 5-Amino-6-(5'-phospho-D-ribitylamino)uracil. Reaction R09377. No gene is listed for this step.
4. 5-Amino-6-(5'-phospho-D-ribitylamino)uracil => 5-Amino-6-(1-D-ribitylamino)uracil. Reaction R07280. No gene is listed for this step.
5. New starting compound: D-Ribulose 5-phosphate => L-3,4-Dihydroxybutan-2-one 4-phosphate. Reaction R07281 (KDC22_21185), as in step 5 of module M00125.
6. 5-Amino-6-(1-D-ribitylamino)uracil + L-3,4-Dihydroxybutan-2-one 4-phosphate => 6,7-Dimethyl-8-(D-ribityl)lumazine. Reaction R04457 (KDC22_21180), as in step 6 of module M00125.
7. 6,7-Dimethyl-8-(D-ribityl)lumazine => Riboflavin. Reaction R00066 (KDC22_21190), as in step 7 of module M00125.
8. Riboflavin => FMN. Reaction R00549 (KDC22_19300), as in step 8 of module M00125.
9. FMN => FAD. Reaction R00161 (KDC22_19300), as in step 9 of module M00125.

## Further reactions
- FMN => Reduced FMN. Reduced FMN + NAD+ <=> FMN + NADH + H+ (R05705, EC 1.5.1.39). Catalysed by FMN reductase [NAD(P)H]: KDC22_27365.
- Dimethylallyl phosphate + Reduced FMN => Prenylated FMNH2. Dimethylallyl phosphate + Reduced FMN <=> Prenylated FMNH2 + Orthophosphate (R11225, EC 2.5.1.129). Catalysed by flavin prenyltransferase: KDC22_20915.
- FMN => Reduced FMN. Reduced FMN + NADP+ <=> FMN + NADPH + H+ (R05706, EC 1.5.1.38, 1.5.1.39). Catalysed by FMN reductase: ssuE (KDC22_02390); FMN reductase (NADPH): nfsA (KDC22_02095); FMN reductase [NAD(P)H]: KDC22_27365.
- Dimethylallyl diphosphate => Dimethylallyl phosphate. Dimethylallyl diphosphate + H2O <=> Dimethylallyl phosphate + Orthophosphate (R12896, EC 3.6.1.-). Catalysed by ADP-ribose diphosphatase: KDC22_21500.
- Prenol => Dimethylallyl phosphate. Prenol + ATP <=> Dimethylallyl phosphate + ADP (R12897, EC 2.7.1.-). Catalysed by hydroxyethylthiazole kinase: thiM (KDC22_14200).

## Other genes on the map
- KDC22_27645: HAD family phosphatase

## Modules complete in this genome
- Riboflavin biosynthesis, plants and bacteria, GTP => riboflavin/FMN/FAD (M00125)
